One subsystem of EMBL GEMs Microbacterium maritypicum MF109, a genome-scale metabolic model of Microbacterium maritypicum MF109: 3 reactions and 3 genes.
The model file names no subsystems; reactions are grouped by the subsystem or pathway that their identifiers have in BiGG, VMH, KEGG or MetaCyc, so a group may be only a fragment of its pathway.

reaction | equation | compartment | EC | gene rule | PMID
HPA permease | H+ [periplasm] + 3 Hydroxyphenylacetic acid [periplasm] -> H+ [cytosol] + 3 Hydroxyphenylacetic acid [cytosol] | several | - | WP_021198312.1 or WP_021200230.1 | -
HPA monooxygenase | H+ + NADH + O2 + 3 Hydroxyphenylacetic acid -> H2O + NAD+ + 3-4-Dihydroxyphenylacetate | cytosol | 1.14.14.9 | - | -
Phenylacetic acid transport via outer membrane porin | Phenylacetic acid [extracellular space] <-> Phenylacetic acid [periplasm] | several | - | WP_021199935.1 | -

Genes: WP_021198312.1, WP_021200230.1, WP_021199935.1

Subsystem: Aromatic Acid Breakdown